One subsystem of EMBL GEMs Streptomyces olivochromogenes DSM 40451, a genome-scale metabolic model of Streptomyces olivochromogenes DSM 40451: 4 reactions and 10 genes.
The model file names no subsystems; reactions are grouped by the subsystem or pathway that their identifiers have in BiGG, VMH, KEGG or MetaCyc, so a group may be only a fragment of its pathway.

1. Methylglyoxal synthase, EC 4.2.3.3
   Dihydroxyacetone phosphate → Methylglyoxal + Phosphate  (cytosol)
   Genes: WP_067365391.1 (can also be spontaneous)

2. Aldose reductase (methylglyoxal), EC 1.1.1.-
   H+ + Methylglyoxal + NADPH → Acetol + NADP+  (cytosol)
   Genes: WP_067362829.1 or WP_067377543.1 or WP_067377568.1

3. Lactoylglutathione lyase, EC 4.4.1.5
   Reduced glutathione + Methylglyoxal → (R)-S-Lactoylglutathione  (cytosol)
   Genes: WP_067370241.1 or WP_096240349.1

4. Hydroxyacylglutathione hydrolase, EC 3.1.2.6
   H2O + (R)-S-Lactoylglutathione → Reduced glutathione + H+ + D-Lactate  (cytosol)
   Genes: WP_067360026.1 or WP_067365945.1 or WP_067366266.1 or WP_067373882.1

Subsystem: Methylglyoxal Metabolism